One subsystem of AGORA2 Clostridium saccharoperbutylacetonicum N1 4 HMT, a genome-scale metabolic model of Clostridium saccharoperbutylacetonicum N1 4 HMT, version 2.01: 95 reactions and 30 genes.

1. 3-oxoacyl-[acyl-carrier-protein] synthase (n-C10:0), EC 2.3.1.41
   H+ + Malonyl-[acyl-carrier protein] + Octanoyl-ACP (n-C8:0ACP) => 3-Oxodecanoyl-[acyl-carrier protein] + acyl carrier protein + CO2  (cytosol)
   Genes: ((g.32397.CDS.2905 or g.32397.CDS.1639 or g.32397.CDS.3169) and (g.32397.CDS.1247 or g.32397.CDS.5730 or g.32397.CDS.1414)) or g.32397.CDS.554
   MetaNetX MNXR81380

2. 3-oxoacyl-[acyl-carrier-protein] reductase (n-C10:0), EC 1.1.1.100
   3-Oxodecanoyl-[acyl-carrier protein] + H+ + NADPH <=> (R)-3-Hydroxydecanoyl-[acyl-carrier protein] + NADP+  (cytosol)
   Genes: g.32397.CDS.644 or g.32397.CDS.4706 or g.32397.CDS.1555 or g.32397.CDS.5809 or g.32397.CDS.3631 or g.32397.CDS.2433 or g.32397.CDS.4855 or g.32397.CDS.2693
   MetaNetX MNXR68183

3. 10-methyl-undecanoyl-ACPmalonyl-[acyl-carrier-protein] C-acyltransferase (decarboxylating), EC 2.3.1.41
   10-methyl-undecanoyl-ACP + H+ + Malonyl-[acyl-carrier protein] => 12-methyl-3-oxo-tridecanoyl-ACP + acyl carrier protein + CO2  (cytosol)
   Genes: (g.32397.CDS.3169 or g.32397.CDS.1639 or g.32397.CDS.2905) and (g.32397.CDS.1247 or g.32397.CDS.5730 or g.32397.CDS.1414)
   MetaNetX MNXR47572

4. 12-methyl-3-oxo-tridecanoyl-ACPNADP+ oxidoreductase, EC 1.1.1.100
   12-methyl-3-oxo-tridecanoyl-ACP + H+ + NADPH <=> 12-methyl-3-hydroxy-tridecanoyl-ACP + NADP+  (cytosol)
   Genes: g.32397.CDS.1555 or g.32397.CDS.5809 or g.32397.CDS.644 or g.32397.CDS.4706 or g.32397.CDS.4855 or g.32397.CDS.2693 or g.32397.CDS.3631 or g.32397.CDS.2433
   MetaNetX MNXR27700

5. 3-oxoacyl-[acyl-carrier-protein] synthase (n-C12:0), EC 2.3.1.41
   Decanoyl-ACP (n-C10:0ACP) + H+ + Malonyl-[acyl-carrier protein] => 3-Oxododecanoyl-[acyl-carrier protein] + acyl carrier protein + CO2  (cytosol)
   Genes: ((g.32397.CDS.3169 or g.32397.CDS.2905 or g.32397.CDS.1639) and (g.32397.CDS.5730 or g.32397.CDS.1414 or g.32397.CDS.1247)) or g.32397.CDS.554
   MetaNetX MNXR81381

6. 3-oxoacyl-[acyl-carrier-protein] reductase (n-C12:0), EC 1.1.1.100
   3-Oxododecanoyl-[acyl-carrier protein] + H+ + NADPH <=> (R)-3-Hydroxydodecanoyl-[acyl-carrier protein] + NADP+  (cytosol)
   Genes: g.32397.CDS.4706 or g.32397.CDS.644 or g.32397.CDS.1555 or g.32397.CDS.5809 or g.32397.CDS.3631 or g.32397.CDS.2433 or g.32397.CDS.4855 or g.32397.CDS.2693
   MetaNetX MNXR68184

7. 3-oxoacyl-[acyl-carrier-protein] synthase (n-C12:1), EC 2.3.1.41
   cis-dec-3-enoyl-[acyl-carrier protein] (n-C10:1) + H+ + Malonyl-[acyl-carrier protein] => 3-oxo-cis-dodec-5-enoyl-[acyl-carrier protein] + acyl carrier protein + CO2  (cytosol)

8. 12-methyl-tridecanoyl-ACPmalonyl-[acyl-carrier-protein] C-acyltransferase (decarboxylating), EC 2.3.1.41
   12-methyl-tridecanoyl-ACP + H+ + Malonyl-[acyl-carrier protein] => 14-methyl-3-oxo-pentadecanoyl-ACP + acyl carrier protein + CO2  (cytosol)
   Genes: (g.32397.CDS.3169 or g.32397.CDS.1639 or g.32397.CDS.2905) and (g.32397.CDS.1247 or g.32397.CDS.1414 or g.32397.CDS.5730)
   MetaNetX MNXR47573

9. 14-methyl-3-oxo-pentadecanoyl-ACPNADP+ oxidoreductase, EC 1.1.1.100
   14-methyl-3-oxo-pentadecanoyl-ACP + H+ + NADPH <=> 14-methyl-3-hydroxy-pentadecanoyl-ACP + NADP+  (cytosol)
   Genes: g.32397.CDS.644 or g.32397.CDS.4706 or g.32397.CDS.5809 or g.32397.CDS.1555 or g.32397.CDS.2433 or g.32397.CDS.3631 or g.32397.CDS.2693 or g.32397.CDS.4855
   MetaNetX MNXR27704

10. 3-oxoacyl-[acyl-carrier-protein] synthase (n-C14:0), EC 2.3.1.41
   Dodecanoyl-ACP (n-C12:0ACP) + H+ + Malonyl-[acyl-carrier protein] => 3-Oxotetradecanoyl-[acyl-carrier protein] + acyl carrier protein + CO2  (cytosol)
   Genes: ((g.32397.CDS.1639 or g.32397.CDS.2905 or g.32397.CDS.3169) and (g.32397.CDS.5730 or g.32397.CDS.1414 or g.32397.CDS.1247)) or g.32397.CDS.554
   MetaNetX MNXR81382

11. 3-oxoacyl-[acyl-carrier-protein] reductase (n-C14:0), EC 1.1.1.100
   3-Oxotetradecanoyl-[acyl-carrier protein] + H+ + NADPH <=> (R)-3-Hydroxytetradecanoyl-[acyl-carrier protein] + NADP+  (cytosol)
   Genes: g.32397.CDS.4855 or g.32397.CDS.2693 or g.32397.CDS.3631 or g.32397.CDS.2433 or g.32397.CDS.1555 or g.32397.CDS.5809 or g.32397.CDS.644 or g.32397.CDS.4706
   MetaNetX MNXR68185

12. 3-oxoacyl-[acyl-carrier-protein] synthase (n-C16:0), EC 2.3.1.41
   H+ + Malonyl-[acyl-carrier protein] + Myristoyl-ACP (n-C14:0ACP) => 3-Oxohexadecanoyl-[acyl-carrier protein] + acyl carrier protein + CO2  (cytosol)
   Genes: ((g.32397.CDS.3169 or g.32397.CDS.1639 or g.32397.CDS.2905) and (g.32397.CDS.1414 or g.32397.CDS.5730 or g.32397.CDS.1247)) or g.32397.CDS.554
   MetaNetX MNXR81383

13. 3-oxoacyl-[acyl-carrier-protein] reductase (n-C16:0), EC 1.1.1.100
   3-Oxohexadecanoyl-[acyl-carrier protein] + H+ + NADPH <=> R-3-hydroxypalmitoyl-[acyl-carrier protein] + NADP+  (cytosol)
   Genes: g.32397.CDS.4855 or g.32397.CDS.2693 or g.32397.CDS.3631 or g.32397.CDS.2433 or g.32397.CDS.1555 or g.32397.CDS.5809 or g.32397.CDS.4706 or g.32397.CDS.644
   MetaNetX MNXR68186

14. 3-oxoacyl-[acyl-carrier-protein] synthase (n-C16:1), EC 2.3.1.41
   H+ + Malonyl-[acyl-carrier protein] + cis-tetradec-7-enoyl-[acyl-carrier protein] (n-C14:1) => 3-oxo-cis-palm-9-eoyl-[acyl-carrier protein] + acyl carrier protein + CO2  (cytosol)

15. 3-oxoacyl-[acyl-carrier-protein] synthase (n-C18:0), EC 2.3.1.41
   H+ + Malonyl-[acyl-carrier protein] + Palmitoyl-ACP (n-C16:0ACP) => 3-Oxooctadecanoyl-[acyl-carrier protein] + acyl carrier protein + CO2  (cytosol)
   Genes: (g.32397.CDS.5730 or g.32397.CDS.1414 or g.32397.CDS.1247) and (g.32397.CDS.1639 or g.32397.CDS.2905 or g.32397.CDS.3169)
   MetaNetX MNXR79893

16. 3-oxoacyl-[acyl-carrier-protein] reductase (n-C18:0), EC 1.1.1.100
   3-Oxooctadecanoyl-[acyl-carrier protein] + H+ + NADPH <=> (R)-3-Hydroxyoctadecanoyl-[acyl-carrier protein] + NADP+  (cytosol)
   Genes: g.32397.CDS.4855 or g.32397.CDS.2693 or g.32397.CDS.3631 or g.32397.CDS.2433 or g.32397.CDS.1555 or g.32397.CDS.5809 or g.32397.CDS.4706 or g.32397.CDS.644
   MetaNetX MNXR27735

17. 3-oxoacyl-[acyl-carrier-protein] synthase (n-C18:1), EC 2.3.1.41
   H+ + cis-hexadec-9-enoyl-[acyl-carrier protein] (n-C16:1) + Malonyl-[acyl-carrier protein] => 3-oxo-cis-vacc-11-enoyl-[acyl-carrier protein] + acyl carrier protein + CO2  (cytosol)

18. 2-methylpropionyl-ACPmalonyl-[acyl-carrier-protein] C-acyltransferase (decarboxylating), EC 2.3.1.41
   2-methylpropionyl-ACP,isobutyryl-ACP + H+ + Malonyl-[acyl-carrier protein] => 4-methyl-3-oxo-pentanoyl-ACP + acyl carrier protein + CO2  (cytosol)
   Genes: (g.32397.CDS.3169 or g.32397.CDS.2905 or g.32397.CDS.1639) and (g.32397.CDS.5730 or g.32397.CDS.1414 or g.32397.CDS.1247)
   MetaNetX MNXR47568

19. 4-methyl-3-oxo-pentanoyl-ACPNADP+ oxidoreductase, EC 1.1.1.100
   4-methyl-3-oxo-pentanoyl-ACP + H+ + NADPH <=> 4-methyl-3-hydroxy-pentanoyl-ACP + NADP+  (cytosol)
   Genes: g.32397.CDS.2433 or g.32397.CDS.3631 or g.32397.CDS.2693 or g.32397.CDS.4855 or g.32397.CDS.644 or g.32397.CDS.4706 or g.32397.CDS.5809 or g.32397.CDS.1555
   MetaNetX MNXR27684

20. 3-methylbutanoyl-ACPmalonyl-[acyl-carrier-protein] C-acyltransferase (decarboxylating), EC 2.3.1.41
   3-methylbutanoyl-ACP,isovaleryl-ACP + H+ + Malonyl-[acyl-carrier protein] => 5-methyl-3-oxo-hexanoyl-ACP + acyl carrier protein + CO2  (cytosol)
   Genes: (g.32397.CDS.5730 or g.32397.CDS.1414 or g.32397.CDS.1247) and (g.32397.CDS.3169 or g.32397.CDS.2905 or g.32397.CDS.1639)
   MetaNetX MNXR47561

21. 5-methyl-3-oxo-hexanoyl-ACPNADP+ oxidoreductase, EC 1.1.1.100
   5-methyl-3-oxo-hexanoyl-ACP + H+ + NADPH <=> 5-methyl-3-hydroxy-hexanoyl-ACP + NADP+  (cytosol)
   Genes: g.32397.CDS.2433 or g.32397.CDS.3631 or g.32397.CDS.2693 or g.32397.CDS.4855 or g.32397.CDS.644 or g.32397.CDS.4706 or g.32397.CDS.5809 or g.32397.CDS.1555
   MetaNetX MNXR27659

22. 5-methyl-3-hydroxy-hexanoyl-ACP hydro-lyase, EC 4.2.1.59
   5-methyl-3-hydroxy-hexanoyl-ACP => 5-methyl-trans-hex-2-enoyl-ACP + H2O  (cytosol)
   MetaNetX MNXR27660

23. 5mthex2eACP[c][e]:nad[c]P+ oxidoreductase (A-specific), EC 1.3.1.10
   5-methyl-trans-hex-2-enoyl-ACP + H+ + NADPH => 5-methyl-hexanoyl-ACP + NADP+  (cytosol)
   MetaNetX MNXR27661

24. 5-methyl-hexanoyl-ACPmalonyl-[acyl-carrier-protein] C-acyltransferase (decarboxylating), EC 2.3.1.41
   5-methyl-hexanoyl-ACP + H+ + Malonyl-[acyl-carrier protein] => 7-methyl-3-oxo-octanoyl-ACP + acyl carrier protein + CO2  (cytosol)
   Genes: (g.32397.CDS.1639 or g.32397.CDS.2905 or g.32397.CDS.3169) and (g.32397.CDS.1247 or g.32397.CDS.5730 or g.32397.CDS.1414)
   MetaNetX MNXR47562

25. 7-methyl-3-oxo-octanoyl-ACPNADP+ oxidoreductase, EC 1.1.1.100
   7-methyl-3-oxo-octanoyl-ACP + H+ + NADPH <=> 7-methyl-3-hydroxy-octanoyl-ACP + NADP+  (cytosol)
   Genes: g.32397.CDS.3631 or g.32397.CDS.2433 or g.32397.CDS.4855 or g.32397.CDS.2693 or g.32397.CDS.4706 or g.32397.CDS.644 or g.32397.CDS.1555 or g.32397.CDS.5809
   MetaNetX MNXR27663

26. 7-methyl-3-hydroxy-octanoyl-ACP hydro-lyase, EC 4.2.1.59
   7-methyl-3-hydroxy-octanoyl-ACP => 7-methyl-trans-oct-2-enoyl-ACP + H2O  (cytosol)
   MetaNetX MNXR27664

27. 7-methyl-trans-oct-2-enoyl-ACPNAD+ oxidoreductase (A-specific), EC 1.3.1.9
   7-methyl-trans-oct-2-enoyl-ACP + H+ + NADH => 7-methyl-octanoyl-ACP + NAD+  (cytosol)
   MetaNetX MNXR27714

28. 7-methyl-octanoyl-ACPmalonyl-[acyl-carrier-protein] C-acyltransferase (decarboxylating), EC 2.3.1.41
   7-methyl-octanoyl-ACP + H+ + Malonyl-[acyl-carrier protein] => 9-methyl-3-oxo-decanoyl-ACP + acyl carrier protein + CO2  (cytosol)
   Genes: (g.32397.CDS.5730 or g.32397.CDS.1414 or g.32397.CDS.1247) and (g.32397.CDS.3169 or g.32397.CDS.1639 or g.32397.CDS.2905)
   MetaNetX MNXR47563

29. 9-methyl-3-oxo-decanoyl-ACPNADP+ oxidoreductase, EC 1.1.1.100
   9-methyl-3-oxo-decanoyl-ACP + H+ + NADPH <=> 9-methyl-3-hydroxy-decanoyl-ACP + NADP+  (cytosol)
   Genes: g.32397.CDS.5809 or g.32397.CDS.1555 or g.32397.CDS.4706 or g.32397.CDS.644 or g.32397.CDS.2693 or g.32397.CDS.4855 or g.32397.CDS.2433 or g.32397.CDS.3631
   MetaNetX MNXR27667

30. 9-methyl-3-hydroxy-decanoyl-ACP hydro-lyase, EC 4.2.1.59
   9-methyl-3-hydroxy-decanoyl-ACP => 9-methyl-trans-dec-2-enoyl-ACP + H2O  (cytosol)
   MetaNetX MNXR27668

31. 9-methyl-trans-dec-2-enoyl-ACPNAD+ oxidoreductase (A-specific), EC 1.3.1.9
   9-methyl-trans-dec-2-enoyl-ACP + H+ + NADH => 9-methyl-decanoyl-ACP + NAD+  (cytosol)
   MetaNetX MNXR27715

32. 9-methyl-decanoyl-ACPmalonyl-[acyl-carrier-protein] C-acyltransferase (decarboxylating), EC 2.3.1.41
   9-methyl-decanoyl-ACP + H+ + Malonyl-[acyl-carrier protein] => 11-methyl-3-oxo-dodecanoyl-ACP + acyl carrier protein + CO2  (cytosol)
   Genes: (g.32397.CDS.1414 or g.32397.CDS.5730 or g.32397.CDS.1247) and (g.32397.CDS.1639 or g.32397.CDS.2905 or g.32397.CDS.3169)
   MetaNetX MNXR47564

33. 11-methyl-3-oxo-dodecanoyl-ACPNADP+ oxidoreductase, EC 1.1.1.100
   11-methyl-3-oxo-dodecanoyl-ACP + H+ + NADPH <=> 11-methyl-3-hydroxy-dodecanoyl-ACP + NADP+  (cytosol)
   Genes: g.32397.CDS.4706 or g.32397.CDS.644 or g.32397.CDS.5809 or g.32397.CDS.1555 or g.32397.CDS.2433 or g.32397.CDS.3631 or g.32397.CDS.2693 or g.32397.CDS.4855
   MetaNetX MNXR27671

34. 11-methyl-3-hydroxy-dodecanoyl-ACP hydro-lyase, EC 4.2.1.59
   11-methyl-3-hydroxy-dodecanoyl-ACP => 11-methyl-trans-dodec-2-enoyl-ACP + H2O  (cytosol)
   MetaNetX MNXR27672

35. 11-methyl-trans-dodec-2-enoyl-ACPNAD+ oxidoreductase (A-specific), EC 1.3.1.9
   11-methyl-trans-dodec-2-enoyl-ACP + H+ + NADH => 11-methyl-dodecanoyl-ACP + NAD+  (cytosol)
   MetaNetX MNXR27716

36. 11-methyl-dodecanoyl-ACPmalonyl-[acyl-carrier-protein] C-acyltransferase (decarboxylating), EC 2.3.1.41
   11-methyl-dodecanoyl-ACP + H+ + Malonyl-[acyl-carrier protein] => 13-methyl-3-oxo-tetra-decanoyl-ACP + acyl carrier protein + CO2  (cytosol)
   Genes: (g.32397.CDS.1247 or g.32397.CDS.1414 or g.32397.CDS.5730) and (g.32397.CDS.3169 or g.32397.CDS.2905 or g.32397.CDS.1639)
   MetaNetX MNXR47565

37. 13-methyl-3-oxo-tetra-decanoyl-ACPNADP+ oxidoreductase, EC 1.1.1.100
   13-methyl-3-oxo-tetra-decanoyl-ACP + H+ + NADPH <=> 13-methyl-3-hydroxy-tetra-decanoyl-ACP + NADP+  (cytosol)
   Genes: g.32397.CDS.644 or g.32397.CDS.4706 or g.32397.CDS.1555 or g.32397.CDS.5809 or g.32397.CDS.3631 or g.32397.CDS.2433 or g.32397.CDS.4855 or g.32397.CDS.2693
   MetaNetX MNXR27675

38. 13-methyl-3-hydroxy-tetra-decanoyl-ACP hydro-lyase, EC 4.2.1.59
   13-methyl-3-hydroxy-tetra-decanoyl-ACP => 13-methyl-trans-tetra-dec-2-enoyl-ACP + H2O  (cytosol)
   MetaNetX MNXR27676

39. 13-methyl-trans-tetra-dec-2-enoyl-ACPNAD+ oxidoreductase (A-specific), EC 1.3.1.9
   13-methyl-trans-tetra-dec-2-enoyl-ACP + H+ + NADH => 13-methyl-tetra-decanoyl-ACP + NAD+  (cytosol)
   MetaNetX MNXR27717

40. 13-methyl-tetra-decanoyl-ACPmalonyl-[acyl-carrier-protein] C-acyltransferase (decarboxylating), EC 2.3.1.41
   13-methyl-tetra-decanoyl-ACP + H+ + Malonyl-[acyl-carrier protein] => 15-methyl-3-oxo-hexa-decanoyl-ACP + acyl carrier protein + CO2  (cytosol)
   Genes: (g.32397.CDS.3169 or g.32397.CDS.2905 or g.32397.CDS.1639) and (g.32397.CDS.1414 or g.32397.CDS.5730 or g.32397.CDS.1247)
   MetaNetX MNXR47566

41. 15-methyl-3-oxo-hexa-decanoyl-ACPNADP+ oxidoreductase, EC 1.1.1.100
   15-methyl-3-oxo-hexa-decanoyl-ACP + H+ + NADPH <=> 15-methyl-3-hydroxy-hexa-decanoyl-ACP + NADP+  (cytosol)
   Genes: g.32397.CDS.5809 or g.32397.CDS.1555 or g.32397.CDS.644 or g.32397.CDS.4706 or g.32397.CDS.2693 or g.32397.CDS.4855 or g.32397.CDS.2433 or g.32397.CDS.3631
   MetaNetX MNXR27679

42. 15-methyl-3-hydroxy-hexa-decanoyl-ACP hydro-lyase, EC 4.2.1.59
   15-methyl-3-hydroxy-hexa-decanoyl-ACP => 15-methyl-trans-hexa-dec-2-enoyl-ACP + H2O  (cytosol)
   MetaNetX MNXR27680

43. 15-methyl-trans-hexa-dec-2-enoyl-ACPNAD+ oxidoreductase (A-specific), EC 1.3.1.9
   15-methyl-trans-hexa-dec-2-enoyl-ACP + H+ + NADH => 15-methyl-hexa-decanoyl-ACP + NAD+  (cytosol)
   MetaNetX MNXR27718

44. 4-methyl-3-oxo-hexanoyl-ACPmalonyl-[acyl-carrier-protein] C-acyltransferase (decarboxylating), EC 2.3.1.41
   2-methylbutanoyl-ACP,2-methylbutyryl-ACP + H+ + Malonyl-[acyl-carrier protein] => 4-methyl-3-oxo-hexanoyl-ACP + acyl carrier protein + CO2  (cytosol)
   Genes: (g.32397.CDS.3169 or g.32397.CDS.2905 or g.32397.CDS.1639) and (g.32397.CDS.5730 or g.32397.CDS.1414 or g.32397.CDS.1247)
   MetaNetX MNXR47554

45. 4-methyl-3-oxo-hexanoyl-ACPNADP+ oxidoreductase, EC 1.1.1.100
   4-methyl-3-oxo-hexanoyl-ACP + H+ + NADPH <=> 4-methyl-3-hydroxy-hexanoyl-ACP + NADP+  (cytosol)
   Genes: g.32397.CDS.5809 or g.32397.CDS.1555 or g.32397.CDS.644 or g.32397.CDS.4706 or g.32397.CDS.2693 or g.32397.CDS.4855 or g.32397.CDS.2433 or g.32397.CDS.3631
   MetaNetX MNXR27634

46. 4-methyl-3-hydroxy-hexanoyl-ACP hydro-lyase, EC 4.2.1.59
   4-methyl-3-hydroxy-hexanoyl-ACP => 4-methyl-trans-hex-2-enoyl-ACP + H2O  (cytosol)
   MetaNetX MNXR27635

47. 4mthex2eACP[c][e]:nad[c]P+ oxidoreductase (A-specific), EC 1.3.1.10
   4-methyl-trans-hex-2-enoyl-ACP + H+ + NADPH => 4-methyl-hexanoyl-ACP + NADP+  (cytosol)
   MetaNetX MNXR27636

48. 4-methyl-hexanoyl-ACPmalonyl-[acyl-carrier-protein] C-acyltransferase (decarboxylating), EC 2.3.1.41
   4-methyl-hexanoyl-ACP + H+ + Malonyl-[acyl-carrier protein] => 6-methyl-3-oxo-octanoyl-ACP + acyl carrier protein + CO2  (cytosol)
   Genes: (g.32397.CDS.3169 or g.32397.CDS.2905 or g.32397.CDS.1639) and (g.32397.CDS.1414 or g.32397.CDS.5730 or g.32397.CDS.1247)
   MetaNetX MNXR47555

49. 6-methyl-3-oxo-octanoyl-ACPNADP+ oxidoreductase, EC 1.1.1.100
   6-methyl-3-oxo-octanoyl-ACP + H+ + NADPH <=> 6-methyl-3-hydroxy-octanoyl-ACP + NADP+  (cytosol)
   Genes: g.32397.CDS.2693 or g.32397.CDS.4855 or g.32397.CDS.2433 or g.32397.CDS.3631 or g.32397.CDS.5809 or g.32397.CDS.1555 or g.32397.CDS.4706 or g.32397.CDS.644
   MetaNetX MNXR27638

50. 6-methyl-3-hydroxy-octanoyl-ACP hydro-lyase, EC 4.2.1.59
   6-methyl-3-hydroxy-octanoyl-ACP => 6-methyl-trans-oct-2-enoyl-ACP + H2O  (cytosol)
   MetaNetX MNXR27639

51. 6-methyl-trans-oct-2-enoyl-ACPNAD+ oxidoreductase (A-specific), EC 1.3.1.9
   6-methyl-trans-oct-2-enoyl-ACP + H+ + NADH => 6-methyl-octanoyl-ACP + NAD+  (cytosol)
   MetaNetX MNXR27708

52. 6-methyl-octanoyl-ACPmalonyl-[acyl-carrier-protein] C-acyltransferase (decarboxylating), EC 2.3.1.41
   6-methyl-octanoyl-ACP + H+ + Malonyl-[acyl-carrier protein] => 8-methyl-3-oxo-decanoyl-ACP + acyl carrier protein + CO2  (cytosol)
   Genes: (g.32397.CDS.1247 or g.32397.CDS.5730 or g.32397.CDS.1414) and (g.32397.CDS.3169 or g.32397.CDS.1639 or g.32397.CDS.2905)
   MetaNetX MNXR47556

53. 8-methyl-3-oxo-decanoyl-ACPNADP+ oxidoreductase, EC 1.1.1.100
   8-methyl-3-oxo-decanoyl-ACP + H+ + NADPH <=> 8-methyl-3-hydroxy-decanoyl-ACP + NADP+  (cytosol)
   Genes: g.32397.CDS.2433 or g.32397.CDS.3631 or g.32397.CDS.2693 or g.32397.CDS.4855 or g.32397.CDS.644 or g.32397.CDS.4706 or g.32397.CDS.5809 or g.32397.CDS.1555
   MetaNetX MNXR27642

54. 8-methyl-3-hydroxy-decanoyl-ACP hydro-lyase, EC 4.2.1.59
   8-methyl-3-hydroxy-decanoyl-ACP => 8-methyl-trans-dec-2-enoyl-ACP + H2O  (cytosol)
   MetaNetX MNXR27643

55. 8-methyl-trans-dec-2-enoyl-ACPNAD+ oxidoreductase (A-specific), EC 1.3.1.9
   8-methyl-trans-dec-2-enoyl-ACP + H+ + NADH => 8-methyl-decanoyl-ACP + NAD+  (cytosol)
   MetaNetX MNXR27709

56. 8-methyl-decanoyl-ACPmalonyl-[acyl-carrier-protein] C-acyltransferase (decarboxylating), EC 2.3.1.41
   8-methyl-decanoyl-ACP + H+ + Malonyl-[acyl-carrier protein] => 10-methyl-3-oxo-dodecanoyl-ACP + acyl carrier protein + CO2  (cytosol)
   Genes: (g.32397.CDS.1414 or g.32397.CDS.5730 or g.32397.CDS.1247) and (g.32397.CDS.1639 or g.32397.CDS.2905 or g.32397.CDS.3169)
   MetaNetX MNXR47557

57. 10-methyl-3-oxo-dodecanoyl-ACPNADP+ oxidoreductase, EC 1.1.1.100
   10-methyl-3-oxo-dodecanoyl-ACP + H+ + NADPH <=> 10-methyl-3-hydroxy-dodecanoyl-ACP + NADP+  (cytosol)
   Genes: g.32397.CDS.4855 or g.32397.CDS.2693 or g.32397.CDS.3631 or g.32397.CDS.2433 or g.32397.CDS.1555 or g.32397.CDS.5809 or g.32397.CDS.4706 or g.32397.CDS.644
   MetaNetX MNXR27646

58. 10-methyl-3-hydroxy-dodecanoyl-ACP hydro-lyase, EC 4.2.1.59
   10-methyl-3-hydroxy-dodecanoyl-ACP => 10-methyl-trans-dodec-2-enoyl-ACP + H2O  (cytosol)
   MetaNetX MNXR27647

59. 10mtddec2eACP[c][e]:nad[c]P+ oxidoreductase (A-specific), EC 1.3.1.10
   10-methyl-trans-dodec-2-enoyl-ACP + H+ + NADPH => 10-methyl-dodecanoyl-ACP + NADP+  (cytosol)
   MetaNetX MNXR27648

60. 10-methyl-dodecanoyl-ACPmalonyl-[acyl-carrier-protein] C-acyltransferase (decarboxylating), EC 2.3.1.41
   10-methyl-dodecanoyl-ACP + H+ + Malonyl-[acyl-carrier protein] => 12-methyl-3-oxo-tetra-decanoyl-ACP + acyl carrier protein + CO2  (cytosol)
   Genes: (g.32397.CDS.3169 or g.32397.CDS.2905 or g.32397.CDS.1639) and (g.32397.CDS.1247 or g.32397.CDS.1414 or g.32397.CDS.5730)
   MetaNetX MNXR47558

61. 12-methyl-3-oxo-tetra-decanoyl-ACPNADP+ oxidoreductase, EC 1.1.1.100
   12-methyl-3-oxo-tetra-decanoyl-ACP + H+ + NADPH <=> 12-methyl-3-hydroxy-tetra-decanoyl-ACP + NADP+  (cytosol)
   Genes: g.32397.CDS.3631 or g.32397.CDS.2433 or g.32397.CDS.4855 or g.32397.CDS.2693 or g.32397.CDS.4706 or g.32397.CDS.644 or g.32397.CDS.1555 or g.32397.CDS.5809
   MetaNetX MNXR27650

62. 12-methyl-3-hydroxy-tetra-decanoyl-ACP hydro-lyase, EC 4.2.1.59
   12-methyl-3-hydroxy-tetra-decanoyl-ACP => 12-methyl-trans-tetra-dec-2-enoyl-ACP + H2O  (cytosol)
   MetaNetX MNXR27651

63. 12mtmrs2eACP[c][e]:nad[c]P+ oxidoreductase (A-specific), EC 1.3.1.10
   12-methyl-trans-tetra-dec-2-enoyl-ACP + H+ + NADPH => 12-methyl-tetra-decanoyl-ACP + NADP+  (cytosol)
   MetaNetX MNXR27652

64. 12-methyl-tetra-decanoyl-ACPmalonyl-[acyl-carrier-protein] C-acyltransferase (decarboxylating), EC 2.3.1.41
   12-methyl-tetra-decanoyl-ACP + H+ + Malonyl-[acyl-carrier protein] => 14-methyl-3-oxo-hexa-decanoyl-ACP + acyl carrier protein + CO2  (cytosol)
   Genes: (g.32397.CDS.2905 or g.32397.CDS.1639 or g.32397.CDS.3169) and (g.32397.CDS.5730 or g.32397.CDS.1414 or g.32397.CDS.1247)
   MetaNetX MNXR47559

65. 14-methyl-3-oxo-hexa-decanoyl-ACPNADP+ oxidoreductase, EC 1.1.1.100
   14-methyl-3-oxo-hexa-decanoyl-ACP + H+ + NADPH <=> 14-methyl-3-hydroxy-hexa-decanoyl-ACP + NADP+  (cytosol)
   Genes: g.32397.CDS.3631 or g.32397.CDS.2433 or g.32397.CDS.4855 or g.32397.CDS.2693 or g.32397.CDS.4706 or g.32397.CDS.644 or g.32397.CDS.1555 or g.32397.CDS.5809
   MetaNetX MNXR27654

66. 14-methyl-3-hydroxy-hexa-decanoyl-ACP hydro-lyase, EC 4.2.1.59
   14-methyl-3-hydroxy-hexa-decanoyl-ACP => 14-methyl-trans-hexa-dec-2-enoyl-ACP + H2O  (cytosol)
   MetaNetX MNXR27655

67. 14-methyl-trans-hexa-dec-2-enoyl-ACPNAD+ oxidoreductase (A-specific), EC 1.3.1.9
   14-methyl-trans-hexa-dec-2-enoyl-ACP + H+ + NADH => 14-methyl-hexa-decanoyl-ACP + NAD+  (cytosol)
   MetaNetX MNXR27712

68. 4-methyl-pentanoyl-ACPmalonyl-[acyl-carrier-protein] C-acyltransferase (decarboxylating), EC 2.3.1.41
   4-methyl-pentanoyl-ACP + H+ + Malonyl-[acyl-carrier protein] => 6-methyl-3-oxo-heptanoyl-ACP + acyl carrier protein + CO2  (cytosol)
   Genes: (g.32397.CDS.3169 or g.32397.CDS.2905 or g.32397.CDS.1639) and (g.32397.CDS.5730 or g.32397.CDS.1414 or g.32397.CDS.1247)
   MetaNetX MNXR47569

69. 6-methyl-3-oxo-heptanoyl-ACPNADP+ oxidoreductase, EC 1.1.1.100
   6-methyl-3-oxo-heptanoyl-ACP + H+ + NADPH <=> 6-methyl-3-hydroxy-heptanoyl-ACP + NADP+  (cytosol)
   Genes: g.32397.CDS.3631 or g.32397.CDS.2433 or g.32397.CDS.4855 or g.32397.CDS.2693 or g.32397.CDS.4706 or g.32397.CDS.644 or g.32397.CDS.1555 or g.32397.CDS.5809
   MetaNetX MNXR27688

70. 3-oxoacyl-[acyl-carrier-protein] synthase (n-C6:0), EC 2.3.1.41
   Butyryl-ACP (n-C4:0ACP) + H+ + Malonyl-[acyl-carrier protein] => 3-Oxohexanoyl-[acyl-carrier protein] + acyl carrier protein + CO2  (cytosol)
   Genes: ((g.32397.CDS.2905 or g.32397.CDS.1639 or g.32397.CDS.3169) and (g.32397.CDS.5730 or g.32397.CDS.1414 or g.32397.CDS.1247)) or g.32397.CDS.554
   MetaNetX MNXR81385

71. 3-oxoacyl-[acyl-carrier-protein] reductase (n-C6:0), EC 1.1.1.100
   3-Oxohexanoyl-[acyl-carrier protein] + H+ + NADPH <=> (R)-3-Hydroxyhexanoyl-[acyl-carrier protein] + NADP+  (cytosol)
   Genes: g.32397.CDS.644 or g.32397.CDS.4706 or g.32397.CDS.1555 or g.32397.CDS.5809 or g.32397.CDS.3631 or g.32397.CDS.2433 or g.32397.CDS.4855 or g.32397.CDS.2693
   MetaNetX MNXR68190

72. 6-methyl-heptanoyl-ACPmalonyl-[acyl-carrier-protein] C-acyltransferase (decarboxylating), EC 2.3.1.41
   6-methyl-heptanoyl-ACP + H+ + Malonyl-[acyl-carrier protein] => 8-methyl-3-oxo-nonanoyl-ACP + acyl carrier protein + CO2  (cytosol)
   Genes: (g.32397.CDS.3169 or g.32397.CDS.2905 or g.32397.CDS.1639) and (g.32397.CDS.1247 or g.32397.CDS.5730 or g.32397.CDS.1414)
   MetaNetX MNXR47570

73. 8-methyl-3-oxo-nonanoyl-ACPNADP+ oxidoreductase, EC 1.1.1.100
   8-methyl-3-oxo-nonanoyl-ACP + H+ + NADPH <=> 8-methyl-3-hydroxy-nonanoyl-ACP + NADP+  (cytosol)
   Genes: g.32397.CDS.4706 or g.32397.CDS.644 or g.32397.CDS.1555 or g.32397.CDS.5809 or g.32397.CDS.3631 or g.32397.CDS.2433 or g.32397.CDS.4855 or g.32397.CDS.2693
   MetaNetX MNXR27692

74. 3-oxoacyl-[acyl-carrier-protein] synthase (n-C8:0), EC 2.3.1.41
   H+ + Hexanoyl-ACP (n-C6:0ACP) + Malonyl-[acyl-carrier protein] => 3-Oxooctanoyl-[acyl-carrier protein] + acyl carrier protein + CO2  (cytosol)
   Genes: ((g.32397.CDS.1247 or g.32397.CDS.5730 or g.32397.CDS.1414) and (g.32397.CDS.1639 or g.32397.CDS.2905 or g.32397.CDS.3169)) or g.32397.CDS.554
   MetaNetX MNXR81386

75. 3-oxoacyl-[acyl-carrier-protein] reductase (n-C8:0), EC 1.1.1.100
   3-Oxooctanoyl-[acyl-carrier protein] + H+ + NADPH <=> (R)-3-Hydroxyoctanoyl-[acyl-carrier protein] + NADP+  (cytosol)
   Genes: g.32397.CDS.2693 or g.32397.CDS.4855 or g.32397.CDS.2433 or g.32397.CDS.3631 or g.32397.CDS.5809 or g.32397.CDS.1555 or g.32397.CDS.644 or g.32397.CDS.4706
   MetaNetX MNXR68191

76. 8-methyl-nonanoyl-ACPmalonyl-[acyl-carrier-protein] C-acyltransferase (decarboxylating), EC 2.3.1.41
   8-methyl-nonanoyl-ACP + H+ + Malonyl-[acyl-carrier protein] => 10-methyl-3-oxo-undecanoyl-ACP + acyl carrier protein + CO2  (cytosol)
   Genes: (g.32397.CDS.2905 or g.32397.CDS.1639 or g.32397.CDS.3169) and (g.32397.CDS.1247 or g.32397.CDS.1414 or g.32397.CDS.5730)
   MetaNetX MNXR47571

77. 10-methyl-3-oxo-undecanoyl-ACPNADP+ oxidoreductase, EC 1.1.1.100
   10-methyl-3-oxo-undecanoyl-ACP + H+ + NADPH <=> 10-methyl-3-hydroxy-undecanoyl-ACP + NADP+  (cytosol)
   Genes: g.32397.CDS.1555 or g.32397.CDS.5809 or g.32397.CDS.4706 or g.32397.CDS.644 or g.32397.CDS.4855 or g.32397.CDS.2693 or g.32397.CDS.3631 or g.32397.CDS.2433
   MetaNetX MNXR27696

78. enoyl-[acyl-carrier-protein] reductase (NADH) (n-C12:1), EC 1.3.1.9
   H+ + NADH + trans-3-cis-5-dodecenoyl-[acyl-carrier protein] => cis-dodec-5-enoyl-[acyl-carrier protein] (n-C12:1) + NAD+  (cytosol)

79. 3-oxoacyl-[acyl-carrier-protein] synthase (n-C14:1), EC 2.3.1.41
   cis-dodec-5-enoyl-[acyl-carrier protein] (n-C12:1) + H+ + Malonyl-[acyl-carrier protein] => 3-oxo-cis-myristol-7-eoyl-[acyl-carrier protein] + acyl carrier protein + CO2  (cytosol)

80. 3-hydroxyacyl-CoA ((R)-3-hydroxybutanoyl-CoA), EC 4.2.1.55
   (R)-3-hydroxybutanoyl-CoA(4-) <=> crotonoyl-CoA(4-) + H2O  (cytosol)
   Genes: g.32397.CDS.2506 or g.32397.CDS.1994 or g.32397.CDS.844
   MetaNetX MNXR154

81. 3-hydroxyacyl-CoA dehydratase (3-hydroxybutanoyl-CoA), EC 4.2.1.17
   (S)-3-hydroxybutanoyl-CoA(4-) <=> crotonoyl-CoA(4-) + H2O  (cytosol)
   MetaNetX MNXR1863

82. fatty-acid--CoA ligase (tetradecanoate)
   ATP + CoA + tetradecanoate (n-C14:0) <=> AMP + Diphosphate + Tetradecanoyl-CoA (n-C14:0CoA)  (cytosol)
   Genes: g.32397.CDS.81 or g.32397.CDS.725 or g.32397.CDS.5261 or g.32397.CDS.60 or g.32397.CDS.5600 or g.32397.CDS.2245 or g.32397.CDS.675 or g.32397.CDS.3239 or g.32397.CDS.503 or g.32397.CDS.125 or g.32397.CDS.31 or g.32397.CDS.4304
   MetaNetX MNXR99145

83. C160 Fatty Acid Activation, EC 6.2.1.3
   ATP + CoA + Hexadecanoate (n-C16:0) => AMP + Palmitoyl-CoA (n-C16:0CoA) + Diphosphate  (cytosol)
   Genes: g.32397.CDS.31 or g.32397.CDS.4304 or g.32397.CDS.503 or g.32397.CDS.125 or g.32397.CDS.3239 or g.32397.CDS.2245 or g.32397.CDS.675 or g.32397.CDS.5600 or g.32397.CDS.5261 or g.32397.CDS.60 or g.32397.CDS.725 or g.32397.CDS.81

84. Fatty-Acid- Coenzyme A Ligase (Hexadecenoate)
   ATP + CoA + Hexadecenoate (n-C16:1) <=> AMP + Hexadecenoyl-CoA (n-C16:1CoA) + Diphosphate  (cytosol)
   Genes: g.32397.CDS.3239 or g.32397.CDS.2245 or g.32397.CDS.675 or g.32397.CDS.31 or g.32397.CDS.4304 or g.32397.CDS.503 or g.32397.CDS.125 or g.32397.CDS.725 or g.32397.CDS.81 or g.32397.CDS.5600 or g.32397.CDS.5261 or g.32397.CDS.60
   MetaNetX MNXR99156

85. C180 Fatty Acid Activation, EC 6.2.1.3
   ATP + CoA + octadecanoate (n-C18:0) => AMP + Diphosphate + Stearoyl-CoA (n-C18:0CoA)  (cytosol)
   Genes: g.32397.CDS.60 or g.32397.CDS.5261 or g.32397.CDS.5600 or g.32397.CDS.81 or g.32397.CDS.725 or g.32397.CDS.125 or g.32397.CDS.503 or g.32397.CDS.4304 or g.32397.CDS.31 or g.32397.CDS.675 or g.32397.CDS.2245 or g.32397.CDS.3239

86. C181 Fatty Acid Activation, EC 6.2.1.3
   ATP + CoA + octadecenoate (n-C18:1) => AMP + Octadecenoyl-CoA (n-C18:1CoA) + Diphosphate  (cytosol)
   Genes: g.32397.CDS.60 or g.32397.CDS.5261 or g.32397.CDS.5600 or g.32397.CDS.81 or g.32397.CDS.725 or g.32397.CDS.125 or g.32397.CDS.503 or g.32397.CDS.4304 or g.32397.CDS.31 or g.32397.CDS.675 or g.32397.CDS.2245 or g.32397.CDS.3239

87. fatty-acid--CoA ligase (ANTEISO15), EC 6.2.1.3
   ATP + CoA + Fatty acid (Anteiso-C15:0) <=> fa4coa,Anteiso-C15:0 CoA Anteisopentadecanoyl-CoA + AMP + Diphosphate  (cytosol)
   Genes: g.32397.CDS.81 or g.32397.CDS.725 or g.32397.CDS.5261 or g.32397.CDS.60 or g.32397.CDS.5600 or g.32397.CDS.2245 or g.32397.CDS.675 or g.32397.CDS.3239 or g.32397.CDS.125 or g.32397.CDS.503 or g.32397.CDS.31 or g.32397.CDS.4304
   MetaNetX MNXR27602

88. fatty-acid--CoA ligase (ANTEISO17), EC 6.2.1.3
   ATP + CoA + Fatty acid (Anteiso-C17:0) <=> fa12coa,Anteiso-C17:0 CoA Anteisoheptadecanoyl-CoA + AMP + Diphosphate  (cytosol)
   Genes: g.32397.CDS.503 or g.32397.CDS.125 or g.32397.CDS.4304 or g.32397.CDS.31 or g.32397.CDS.675 or g.32397.CDS.2245 or g.32397.CDS.3239 or g.32397.CDS.60 or g.32397.CDS.5261 or g.32397.CDS.5600 or g.32397.CDS.81 or g.32397.CDS.725
   MetaNetX MNXR27605

89. fatty-acid--CoA ligase (ISO14), EC 6.2.1.3
   ATP + CoA + Fatty acid (Iso-C14:0) <=> AMP + fa1coa,Iso-C14:0 CoA Isotetradecanoyl-CoA + Diphosphate  (cytosol)
   Genes: g.32397.CDS.4304 or g.32397.CDS.31 or g.32397.CDS.503 or g.32397.CDS.125 or g.32397.CDS.3239 or g.32397.CDS.675 or g.32397.CDS.2245 or g.32397.CDS.5600 or g.32397.CDS.60 or g.32397.CDS.5261 or g.32397.CDS.725 or g.32397.CDS.81
   MetaNetX MNXR27601

90. fatty-acid--CoA ligase (ISO15), EC 6.2.1.3
   ATP + CoA + Fatty acid (Iso-C15:0) <=> AMP + fa3coa,Iso-C15:0 CoA Isopentadecanoyl-CoA + Diphosphate  (cytosol)
   Genes: g.32397.CDS.4304 or g.32397.CDS.31 or g.32397.CDS.125 or g.32397.CDS.503 or g.32397.CDS.3239 or g.32397.CDS.675 or g.32397.CDS.2245 or g.32397.CDS.5600 or g.32397.CDS.60 or g.32397.CDS.5261 or g.32397.CDS.725 or g.32397.CDS.81
   MetaNetX MNXR27603

91. fatty-acid--CoA ligase (ISO16), EC 6.2.1.3
   ATP + CoA + Fatty acid (iso-C16:0) <=> AMP + fa6coa,Iso-C16:0 CoA Isohexadecanoyl-CoA + Diphosphate  (cytosol)
   Genes: g.32397.CDS.81 or g.32397.CDS.725 or g.32397.CDS.60 or g.32397.CDS.5261 or g.32397.CDS.5600 or g.32397.CDS.675 or g.32397.CDS.2245 or g.32397.CDS.3239 or g.32397.CDS.125 or g.32397.CDS.503 or g.32397.CDS.4304 or g.32397.CDS.31
   MetaNetX MNXR27604

92. fatty-acid--CoA ligase (ISO17), EC 6.2.1.3
   ATP + CoA + Fatty acid (Iso-C17:0) <=> AMP + fa11coa, Iso-C17:0 CoA Isoheptadecanoyl-CoA + Diphosphate  (cytosol)
   Genes: g.32397.CDS.503 or g.32397.CDS.125 or g.32397.CDS.4304 or g.32397.CDS.31 or g.32397.CDS.675 or g.32397.CDS.2245 or g.32397.CDS.3239 or g.32397.CDS.60 or g.32397.CDS.5261 or g.32397.CDS.5600 or g.32397.CDS.81 or g.32397.CDS.725
   MetaNetX MNXR27606

93. 3-hydroxyacyl-CoA dehydrogenase (acetoacetyl-CoA), EC 1.1.1.35
   Acetoacetyl-CoA + H+ + NADH <=> (S)-3-hydroxybutanoyl-CoA(4-) + NAD+  (cytosol)
   MetaNetX MNXR2899

94. beta-ketoacyl-ACP synthase, EC 2.3.1.41
   Acetyl-ACP + H+ + Malonyl-[acyl-carrier protein] => acyl carrier protein + Acetoacetyl-ACP + CO2  (cytosol)
   Genes: ((g.32397.CDS.1414 or g.32397.CDS.5730 or g.32397.CDS.1247) and (g.32397.CDS.3169 or g.32397.CDS.1639 or g.32397.CDS.2905)) or g.32397.CDS.554
   MetaNetX MNXR83172

95. 3-oxoacyl-[acyl-carrier-protein] reductase (n-C4:0), EC 1.1.1.100
   Acetoacetyl-ACP + H+ + NADPH <=> (3R)-3-Hydroxyacyl-[acyl-carrier protein] + NADP+  (cytosol)
   Genes: g.32397.CDS.2433 or g.32397.CDS.3631 or g.32397.CDS.2693 or g.32397.CDS.4855 or g.32397.CDS.644 or g.32397.CDS.4706 or g.32397.CDS.5809 or g.32397.CDS.1555
   MetaNetX MNXR74285

Subsystem: Fatty acid synthesis